Organism: Arabidopsis thaliana
Source: PlantRegMap
Method: promoter motif matches that lie in conserved elements or pass the FunTFBS conservation filter

Targets with a functional binding site (FunTFBS) (268):
ABC4, ABCB26, ABCD1, ABCF1, ABCG41, ACYB-2, ALY2, ARI11, ASB1, AT1G02990, AT1G03990, AT1G05290, AT1G11970, AT1G16740, AT1G16850, AT1G18740, AT1G19210, AT1G20515, AT1G21440, AT1G21770, AT1G21790, AT1G22180, AT1G23070, AT1G27990, AT1G28395,
AT1G30290, AT1G30300, AT1G31410, AT1G33350, AT1G33360, AT1G47380, AT1G49450, AT1G50000, AT1G52710, AT1G54500, AT1G62950, AT1G70600, AT1G72020, AT1G72030, AT1G72140, AT1G72820, AT1G74448, AT1G74450, AT1G74929, AT1G75360, AT1G76380, AT1G77290, AT1G77680, AT1G78990, AT2G04400,
AT2G21300, AT2G24420, AT2G25460, AT2G28490, AT2G30150, AT2G31130, AT2G34620, AT2G36030, AT2G37650, AT2G38740, AT2G38905, AT2G39260, AT2G39270, AT2G41475, AT2G42640, AT2G43140, AT2G45720, AT3G01360, AT3G03320, AT3G07250, AT3G10250, AT3G10260, AT3G13277, AT3G16010, AT3G17250,
AT3G17520, AT3G17530, AT3G19540, AT3G22275, AT3G22968, AT3G22970, AT3G26616, AT3G29075, AT3G45230, AT3G51670, AT3G53390, AT3G53470, AT3G55240, AT3G55780, AT3G57880, AT3G59052, AT3G59670, AT3G60410, AT3G60540, AT3G61420, AT4G02160, AT4G02425, AT4G03200, AT4G12790, AT4G12870,
AT4G15470, AT4G16155, AT4G16650, AT4G16970, AT4G17720, AT4G17940, AT4G18520, AT4G18530, AT4G21570, AT4G24200, AT4G25580, AT4G25690, AT4G25692, AT4G26940, AT4G28330, AT4G31070, AT4G31080, AT4G35850, AT4G38950, AT4G40011, AT5G01260, AT5G02530, AT5G02830, AT5G04090, AT5G04250,
AT5G05965, AT5G12340, AT5G20190, AT5G26200, AT5G26600, AT5G27970, AT5G37340, AT5G37350, AT5G41100, AT5G42440, AT5G44720, AT5G48650, AT5G50801, AT5G51530, AT5G51540, AT5G51840, AT5G53270, AT5G54930, AT5G61950, AT5G63500, ATA27, ATERDJ3B, ATOEP16-2, ATSPO11-1, AtVEX1,
BBX31, BEH4, BGAL17, BIM2, BRU6, CDPK6, CEP3, CFM2, CHX20, CIPK21, CKB2, ckl12, CYP81D11, CYP81D8, DAU2, DHAR1, EDA6, EDL3, EMS1, ENODL11, ERF1-2, ERF1-3, FBA1, FEI1, FER4,
FLC, GAMMA CA1, GAUT6, GBSS1, GDH1, GH9A3, GH9B1, GSTL3, HDA08, HMGB1, IRX14, IRX9-L, ITPK1, JAL31, JAL33, JAZ7, JAZ8, KIN1, LBD15, LCAT3, LCL1, LGT8, LSU3, MAPKKK16, MEB1,
MES8, MFP1, MIR168a, MVP1, NDB2, NF-YA9, NHL25, NTMC2T4, NTMC2T6.2, NUDX15, OLEO1, OLEO3, OPCL1, OPT3, ORA47, P58IPK, PAHX, PAO3, PDIL1-3, PDV1, PMSR4, PSB28, PSB29, PSBO2, PSBR,
PSY, PUB18, PYK10, PYL3, RAD23A, RAD23C, RBCS1A, RDUF2, RGLG3, ROPGEF1, RPE, RTFL17, SAC8, SAL1, SARA1A, SAT32, SDH2-1, SDH2-3, SESA5, SIAR1, SIR, SK32, SKIP1, SNRK2.7, SPA1,
SR34, SR34b, SRF3, SWEET16, SYP23, TIC, TIL, TOZ, TRFL1, TROL, TRP1, TUA2, UBP13, UP6, VSR1, WRKY51, ZAT, ZW9

Targets with a motif in a conserved element (340):
AAE17, AAPT1, ABCC14, ABCG1, ABCG16, ACS12, ACS7, AFP2, AHG1, AOX2, APO3, AQI, ARD4, ASG4, AT1G02660, AT1G03520, AT1G04560, AT1G05805, AT1G07440, AT1G13820, AT1G14490, AT1G15290, AT1G15320, AT1G15330, AT1G15480,
AT1G15590, AT1G17340, AT1G19140, AT1G19660, AT1G19970, AT1G19980, AT1G21528, AT1G21975, AT1G23710, AT1G24530, AT1G24600, AT1G27595, AT1G32910, AT1G47970, AT1G48280, AT1G52615, AT1G52618, AT1G54860, AT1G54870, AT1G56165, AT1G62863, AT1G65110, AT1G65130, AT1G65140, AT1G65150,
AT1G65160, AT1G66500, AT1G66510, AT1G66890, AT1G70480, AT1G71350, AT1G72500, AT1G75060, AT1G75170, AT1G76240, AT1G76660, AT1G77260, AT1G77420, AT1G78250, AT1G78940, AT1G80865, AT2G01460, AT2G05910, AT2G07360, AT2G18090, AT2G20515, AT2G20835, AT2G21720, AT2G21820, AT2G21830,
AT2G21860, AT2G22241, AT2G22530, AT2G23118, AT2G23120, AT2G23171, AT2G26380, AT2G28780, AT2G34186, AT2G34450, AT2G34460, AT2G34655, AT2G35733, AT2G35738, AT2G36571, AT2G37700, AT2G37880, AT2G38000, AT2G38610, AT2G42290, AT2G42750, AT2G42770, AT2G42780, AT2G42900, AT2G45730,
AT2G47870, AT3G03150, AT3G03160, AT3G03170, AT3G03550, AT3G03790, AT3G06868, AT3G08640, AT3G09000, AT3G09330, AT3G09570, AT3G09620, AT3G10330, AT3G13130, AT3G14067, AT3G14595, AT3G15359, AT3G15534, AT3G18950, AT3G19615, AT3G24840, AT3G26580, AT3G43110, AT3G46450, AT3G47160,
AT3G49510, AT3G49796, AT3G49810, AT3G50230, AT3G50790, AT3G52302, AT3G54500, AT3G54804, AT3G55640, AT3G56580, AT3G56870, AT3G58980, AT3G60690, AT3G62110, AT3G62260, AT3G62590, AT3G63050, AT4G00030, AT4G01670, AT4G02360, AT4G11730, AT4G14020, AT4G14350, AT4G17612, AT4G18950,
AT4G19010, AT4G19645, AT4G19650, AT4G25800, AT4G27530, AT4G27657, AT4G30780, AT4G31310, AT4G32920, AT4G34380, AT4G35589, AT4G36190, AT4G37225, AT4G37510, AT4G37700, AT4G37895, AT4G39838, AT5G01070, AT5G02021, AT5G05220, AT5G05250, AT5G08050, AT5G08110, AT5G10730, AT5G11700,
AT5G11730, AT5G15570, AT5G16420, AT5G17190, AT5G17233, AT5G17460, AT5G19720, AT5G28237, AT5G43620, AT5G44080, AT5G47400, AT5G48060, AT5G50090, AT5G55040, AT5G55520, AT5G56100, AT5G56980, AT5G58930, AT5G59830, AT5G61940, AT5G63640, AT5G64220, AT5G64780, AT5G65920, AT5G67140,
AT5G67220, ATKDSA2, ATMAK3, ATMDAR2, ATMG00750, ATMG01390, ATMG01400, ATTPPA, ATXRCC1, BAT5, BEE1, BGAL16, BHLH92, BRH1, bZIP5, CAT8, CESA10, CGLD27, CLS, CM3, CMT2, CRF3, CRR2, CSP3, CYCB1;1,
CYP81D4, CYP97B3, DFR, DIP2, dNK, DPE1, E1 ALPHA, EDA8, EMB2758, ERD2, FBH3, FBS3, FD1, FEI2, GH3.3, GLDP1, GLYI8, GolS1, GRF1, GTE7, HSC70-1, IAA20, IAA5, IBR5, IMPA-9,
IPK2a, IRX14-L, KIN2, LOG6, LOX6, LPPgamma, MAN7, MBD10, MDA1, MEB2, MEE26, MIPS1, MIPS2, MIR405a, MPK7, MTM1, MYB10, MYB83, NAP1;3, NET4A, NF-YB2, NF-YC2, NUC-L1, OEP6, ORA59,
PAL4, PEX11D, PHS1, PID, PLAT2, PLS, PNC2, POLD3, PP2A, PP2C5, PP2CG1, PRF5, PRR5, PSBP-1, PSBW, PSRP4, PSY1, PUB23, PUB26, PUM5, RCA, RD26, RDR6, RGP3, RIE1,
RIP3, RKD5, RTFL15, SAG18, SCE1, SD3, SEOR1, SESA1, SHV2, SLK2, SMO2-1, SOS5, SPA3, SPA4, SPPL4, SPT, SUC2, SULTR1;2, SYP21, TET4, TFIIIA, TFIIS, TIM9, TKI1, TMAC2,
TOM3, TOM5, TOPP3, TPPE, UBA2A, UGT85A4, VAD1, VHA-E3, VPS35A, WAVH1, WNK3, WNK4, ZAT6, ZF2, ZIP8

Regulon: AT2G22750 targets
Family: bHLH
Product: basic helix-loop-helix (bHLH) DNA-binding superfamily protein
